Organism: Aspergillus carbonarius ITEM 5010. Proteins placed by automatic annotation (unreviewed entries).

Sub-pathway: S-methyl-5-thio-alpha-D-ribose 1-phosphate from S-methyl-5'-thioadenosine (phosphorylase route)
Step 1 of 1: S-methyl-5'-thioadenosine phosphorylase (EC 2.4.2.28). Genes: ASPCADRAFT_204560 (A0A1R3RWI5)
  S-methyl-5'-thioadenosine + phosphate = 5-(methylsulfanyl)-alpha-D-ribose 1-phosphate + adenine [RHEA:11852]

Sub-pathway: L-methionine from S-methyl-5-thio-alpha-D-ribose 1-phosphate
Step 1 of 6: S-methyl-5-thioribose-1-phosphate isomerase (EC 5.3.1.23). Genes: MRI1 (ASPCADRAFT_142731, A0A1R3RR39)
  5-(methylsulfanyl)-alpha-D-ribose 1-phosphate = 5-(methylsulfanyl)-D-ribulose 1-phosphate [RHEA:19989]
Step 2 of 6: methylthioribulose 1-phosphate dehydratase (EC 4.2.1.109). Genes: MDE1 (ASPCADRAFT_207028, A0A1R3RML7)
  5-(methylsulfanyl)-D-ribulose 1-phosphate = 5-methylsulfanyl-2,3-dioxopentyl phosphate + H2O [RHEA:15549]
Step 5 of 6: acireductone dioxygenase (Fe(2+)-requiring) (EC 1.13.11.54); acireductone dioxygenase (Ni(2+)-requiring) (EC 1.13.11.53). Genes: ADI1 (ASPCADRAFT_57996, A0A1R3R9J5)
  1,2-dihydroxy-5-(methylsulfanyl)pent-1-en-3-one + O2 = 4-methylsulfanyl-2-oxobutanoate + formate + 2 H(+) [RHEA:24504]
  1,2-dihydroxy-5-(methylsulfanyl)pent-1-en-3-one + O2 = 3-(methylsulfanyl)propanoate + CO + formate + 2 H(+) [RHEA:14161]

Pathway: L-methionine biosynthesis via salvage pathway (amino-acid biosynthesis) in Aspergillus carbonarius ITEM 5010.
